Protoheme biosynthesis in Zoogloea dura

Class: Porphyrin-containing compound metabolism. Proteins placed by automatic annotation (unreviewed entries).

Sub-pathway: protoheme from protoporphyrin-IX
Step 1 of 1: protoporphyrin ferrochelatase (EC 4.98.1.1); coproporphyrin ferrochelatase (EC 4.99.1.9). Genes: hemH (HHL15_07005, A0A848G2H1)
  heme b + 2 H(+) = protoporphyrin IX + Fe(2+) [RHEA:22584]
  Fe-coproporphyrin III + 2 H(+) = coproporphyrin III + Fe(2+) [RHEA:49572]

Not placed at a step:
Other members. Genes: HHL15_13595 (A0A848G6C1)
